# One carbon pool by folate - Trueperella bialowiezensis
KEGG pathway tbw00670
Organism: Trueperella bialowiezensis (Prokaryotes > Bacteria > Actinomycetota > Trueperella)
Projected from a reference pathway through KEGG orthologs, so not all of it need apply to this organism.
Class: Metabolism > Metabolism of cofactors and vitamins

[C1-unit interconversion, prokaryotes (module M00140, complete in this genome)]
(1) Tetrahydrofolate <=> 5,10-Methylenetetrahydrofolate. 5,10-Methylenetetrahydrofolate + Glycine + H2O <=> Tetrahydrofolate + L-Serine (R00945, EC 2.1.2.1). Catalysed by glycine hydroxymethyltransferase: glyA1 (NCTC13354_01649).
(2) 5,10-Methylenetetrahydrofolate <=> 5,10-Methenyltetrahydrofolate. 5,10-Methylenetetrahydrofolate + NADP+ <=> 5,10-Methenyltetrahydrofolate + NADPH (R01220, EC 1.5.1.5). Catalysed by methylenetetrahydrofolate dehydrogenase (NADP+) / methenyltetrahydrofolate cyclohydrolase: folD (NCTC13354_01650).
(3) 5,10-Methenyltetrahydrofolate <=> 10-Formyltetrahydrofolate. 5,10-Methenyltetrahydrofolate + H2O <=> 10-Formyltetrahydrofolate + H+ (R01655, EC 3.5.4.9). Catalysed by methylenetetrahydrofolate dehydrogenase (NADP+) / methenyltetrahydrofolate cyclohydrolase: folD.
(4) 10-Formyltetrahydrofolate <=> Tetrahydrofolate. Tetrahydrofolate + Formate + ATP <=> ADP + Orthophosphate + 10-Formyltetrahydrofolate (R00943, EC 6.3.4.3). Catalysed by formate--tetrahydrofolate ligase: fhs (NCTC13354_01805).

[Further reactions]
* Tetrahydrofolate <=> 5,10-Methylenetetrahydrofolate. [Protein]-S8-aminomethyldihydrolipoyllysine + Tetrahydrofolate <=> Dihydrolipoylprotein + 5,10-Methylenetetrahydrofolate + Ammonia (R04125, EC 2.1.2.10). Catalysed by glycine cleavage system T protein (aminomethyltransferase): gcvT (NCTC13354_01802).
* 5,10-Methylenetetrahydrofolate <=> Dihydrofolate. dUMP + 5,10-Methylenetetrahydrofolate <=> Dihydrofolate + dTMP (R02101, EC 2.1.1.45). Catalysed by thymidylate synthase: thyA (NCTC13354_01541).
* Dihydrofolate <=> Tetrahydrofolate. Tetrahydrofolate + NAD+ <=> Dihydrofolate + NADH + H+ (R00936, EC 1.5.1.3). Catalysed by dihydrofolate reductase: folA (NCTC13354_01540).
* Dihydrofolate <=> Tetrahydrofolate. Tetrahydrofolate + NADP+ <=> Dihydrofolate + NADPH + H+ (R00939, EC 1.5.1.3). Catalysed by dihydrofolate reductase: folA.
* 5,10-Methylenetetrahydrofolate => 5-Methyltetrahydrofolate. 5-Methyltetrahydrofolate + NAD+ <=> 5,10-Methylenetetrahydrofolate + NADH + H+ (R07168, EC 1.5.1.54). Catalysed by methylenetetrahydrofolate reductase (NADH): metF (NCTC13354_01505).
* 5,10-Methenyltetrahydrofolate => Folinic acid. Folinic acid <=> 5,10-Methenyltetrahydrofolate + H2O (R02300, EC 2.1.2.10). Catalysed by glycine cleavage system T protein (aminomethyltransferase): gcvT.
* Folinic acid => 5,10-Methenyltetrahydrofolate. ATP + Folinic acid + H+ <=> ADP + Orthophosphate + 5,10-Methenyltetrahydrofolate (R02301, EC 6.3.3.2). Catalysed by 5-formyltetrahydrofolate cyclo-ligase: ygfA (NCTC13354_00780).
* 10-Formyltetrahydrofolate => Tetrahydrofolate. 10-Formyltetrahydrofolate + H2O <=> Formate + Tetrahydrofolate (R00944, EC 3.5.1.10). Catalysed by formyltetrahydrofolate deformylase: purU (NCTC13354_01647).
* 10-Formyltetrahydrofolate => Tetrahydrofolate. L-Methionyl-tRNA + 10-Formyltetrahydrofolate <=> Tetrahydrofolate + N-Formylmethionyl-tRNA (R03940, EC 2.1.2.9). Catalysed by methionyl-tRNA formyltransferase: fmt (NCTC13354_00119).
* 10-Formyltetrahydrofolate <=> Tetrahydrofolate. 10-Formyltetrahydrofolate + 1-(5'-Phosphoribosyl)-5-amino-4-imidazolecarboxamide <=> Tetrahydrofolate + 1-(5'-Phosphoribosyl)-5-formamido-4-imidazolecarboxamide (R04560, EC 2.1.2.3). Catalysed by phosphoribosylaminoimidazolecarboxamide formyltransferase / IMP cyclohydrolase: purH (NCTC13354_00462).
* Folate => Tetrahydrofolate. Tetrahydrofolate + 2 NAD+ <=> Folate + 2 NADH + 2 H+ (R00937, EC 1.5.1.3). Catalysed by dihydrofolate reductase: folA.
* Folate => Tetrahydrofolate. Tetrahydrofolate + 2 NADP+ <=> Folate + 2 NADPH + 2 H+ (R00940, EC 1.5.1.3). Catalysed by dihydrofolate reductase: folA.
* Folate <=> Dihydrofolate. Dihydrofolate + NAD+ <=> Folate + NADH + H+ (R02235, EC 1.5.1.3). Catalysed by dihydrofolate reductase: folA.
* Folate <=> Dihydrofolate. Dihydrofolate + NADP+ <=> Folate + NADPH + H+ (R02236, EC 1.5.1.3). Catalysed by dihydrofolate reductase: folA.

[Modules complete in this genome]
* C1-unit interconversion, prokaryotes (M00140)
* Glycine cleavage system (M00621)
